Tyrosine metabolism - Mycolicibacterium moriokaense
KEGG pathway mmor00350
Organism: Mycolicibacterium moriokaense (Prokaryotes > Bacteria > Actinomycetota > Mycolicibacterium)
Genes are placed on KEGG's reference pathway by orthology. The organism may not use every step.
Class: Metabolism > Amino acid metabolism

Reactions:
* L-Tyrosine <=> 3-(4-Hydroxyphenyl)pyruvate. L-Tyrosine + 2-Oxoglutarate <=> 3-(4-Hydroxyphenyl)pyruvate + L-Glutamate (R00734, EC 2.6.1.9). Catalysed by histidinol-phosphate aminotransferase: pat (MMOR_08140), MMOR_29760, hisC (MMOR_36660), MMOR_53580.
* Homogentisate => 4-Maleylacetoacetate. Homogentisate + Oxygen <=> 4-Maleylacetoacetate (R02519, EC 1.13.11.5). Catalysed by homogentisate 1,2-dioxygenase: hmgA (MMOR_49330).
* 3,4-Dihydroxy-L-phenylalanine => Dopamine. 3,4-Dihydroxy-L-phenylalanine <=> Dopamine + CO2 (R02080, EC 4.1.1.28). Catalysed by aromatic-L-amino-acid/L-tryptophan decarboxylase: MMOR_34200.
* 3,4-Dihydroxyphenylacetate => Homovanillate. S-Adenosyl-L-methionine + 3,4-Dihydroxyphenylacetate <=> S-Adenosyl-L-homocysteine + Homovanillate (R03304, EC 2.1.1.6). Catalysed by catechol O-methyltransferase: MMOR_31890.
* L-Tyrosine => Tyramine. L-Tyrosine <=> Tyramine + CO2 (R00736, EC 4.1.1.28). Catalysed by aromatic-L-amino-acid/L-tryptophan decarboxylase: MMOR_34200.
* Tyramine => 4-Hydroxyphenylacetaldehyde. Tyramine + H2O + Oxygen <=> 4-Hydroxyphenylacetaldehyde + Ammonia + Hydrogen peroxide (R02382, EC 1.4.3.21, 1.4.3.4). Catalysed by monoamine oxidase: MMOR_55320, MMOR_08500, MMOR_49680; primary-amine oxidase: MMOR_35360, MMOR_42370.
* 4-Hydroxyphenylacetaldehyde => 4-Hydroxyphenylethanol. 4-Hydroxyphenylethanol + NAD+ <=> 4-Hydroxyphenylacetaldehyde + NADH + H+ (R04304, EC 1.1.1.90). Catalysed by aryl-alcohol dehydrogenase: MMOR_38690.
* 2,4-Dihydroxyhept-2-enedioate => Succinate semialdehyde. Succinate semialdehyde + Pyruvate <=> 2,4-Dihydroxyhept-2-enedioate (R01647, EC 4.1.2.52). Catalysed by 4-hydroxy-2-oxoheptanedioate aldolase: MMOR_41890, MMOR_46560.
* Succinate semialdehyde => Succinate. Succinate semialdehyde + NAD+ + H2O <=> Succinate + NADH + H+ (R00713, EC 1.2.1.16). Catalysed by succinate-semialdehyde dehydrogenase / glutarate-semialdehyde dehydrogenase: MMOR_16130, MMOR_19390.
* Succinate semialdehyde => Succinate. Succinate semialdehyde + NADP+ + H2O <=> Succinate + NADPH + H+ (R00714, EC 1.2.1.16, 1.2.1.79). Catalysed by succinate-semialdehyde dehydrogenase / glutarate-semialdehyde dehydrogenase: MMOR_16130, MMOR_19390.
* Dopamine => 3,4-Dihydroxyphenylacetaldehyde. Dopamine + H2O + Oxygen <=> 3,4-Dihydroxyphenylacetaldehyde + Ammonia + Hydrogen peroxide (R04300, EC 1.4.3.21, 1.4.3.4). Catalysed by monoamine oxidase: MMOR_55320, MMOR_08500, MMOR_49680; primary-amine oxidase: MMOR_35360, MMOR_42370.
* Dopamine => 3-Methoxytyramine. S-Adenosyl-L-methionine + Dopamine <=> S-Adenosyl-L-homocysteine + 3-Methoxytyramine (R04301, EC 2.1.1.6). Catalysed by catechol O-methyltransferase: MMOR_31890.
* 3-Methoxytyramine => 3-Methoxy-4-hydroxyphenylacetaldehyde. 3-Methoxytyramine + H2O + Oxygen <=> 3-Methoxy-4-hydroxyphenylacetaldehyde + Hydrogen peroxide + Ammonia (R04890, EC 1.4.3.4). Catalysed by monoamine oxidase: MMOR_55320, MMOR_08500, MMOR_49680.
* L-Noradrenaline => 3,4-Dihydroxymandelaldehyde. L-Noradrenaline + H2O + Oxygen <=> 3,4-Dihydroxymandelaldehyde + Ammonia + Hydrogen peroxide (R02532, EC 1.4.3.4). Catalysed by monoamine oxidase: MMOR_55320, MMOR_08500, MMOR_49680.
* 3,4-Dihydroxymandelate <=> 3-Methoxy-4-hydroxymandelate. S-Adenosyl-L-methionine + 3,4-Dihydroxymandelate <=> S-Adenosyl-L-homocysteine + 3-Methoxy-4-hydroxymandelate (R04887, EC 2.1.1.6). Catalysed by catechol O-methyltransferase: MMOR_31890.
* L-Noradrenaline => L-Normetanephrine. S-Adenosyl-L-methionine + L-Noradrenaline <=> S-Adenosyl-L-homocysteine + L-Normetanephrine (R02534, EC 2.1.1.6). Catalysed by catechol O-methyltransferase: MMOR_31890.
* L-Normetanephrine => 3-Methoxy-4-hydroxyphenylglycolaldehyde. L-Normetanephrine + H2O + Oxygen <=> 3-Methoxy-4-hydroxyphenylglycolaldehyde + Ammonia + Hydrogen peroxide (R04893, EC 1.4.3.4). Catalysed by monoamine oxidase: MMOR_55320, MMOR_08500, MMOR_49680.
* L-Adrenaline => 3,4-Dihydroxymandelaldehyde. L-Adrenaline + H2O + Oxygen <=> 3,4-Dihydroxymandelaldehyde + Methylamine + Hydrogen peroxide (R02919, EC 1.4.3.4). Catalysed by monoamine oxidase: MMOR_55320, MMOR_08500, MMOR_49680.
* L-Adrenaline => L-Metanephrine. S-Adenosyl-L-methionine + L-Adrenaline <=> S-Adenosyl-L-homocysteine + L-Metanephrine (R02920, EC 2.1.1.6). Catalysed by catechol O-methyltransferase: MMOR_31890.
* L-Metanephrine => 3-Methoxy-4-hydroxyphenylglycolaldehyde. L-Metanephrine + H2O + Oxygen <=> 3-Methoxy-4-hydroxyphenylglycolaldehyde + Hydrogen peroxide + Methylamine (R04894, EC 1.4.3.4). Catalysed by monoamine oxidase: MMOR_55320, MMOR_08500, MMOR_49680.
* 3,4-Dihydroxyphenylethyleneglycol <=> 3,4-Dihydroxymandelaldehyde. 3,4-Dihydroxyphenylethyleneglycol + NAD+ <=> 3,4-Dihydroxymandelaldehyde + NADH + H+ (R04880, EC 1.1.1.1). Catalysed by alcohol dehydrogenase: MMOR_60330; S-(hydroxymethyl)glutathione dehydrogenase / alcohol dehydrogenase: MMOR_13160; alcohol dehydrogenase, propanol-preferring: MMOR_55990, adhA (MMOR_33260), MMOR_60530.
* 3,4-Dihydroxyphenylethyleneglycol => 3-Methoxy-4-hydroxyphenylethyleneglycol. S-Adenosyl-L-methionine + 3,4-Dihydroxyphenylethyleneglycol <=> S-Adenosyl-L-homocysteine + 3-Methoxy-4-hydroxyphenylethyleneglycol (R04881, EC 2.1.1.6). Catalysed by catechol O-methyltransferase: MMOR_31890.
